Organism: Salvator merianae. Proteins placed by automatic annotation (unreviewed entries).

Sub-pathway: succinyl-CoA from propanoyl-CoA
Step 1 of 3: propionyl-CoA carboxylase (EC 6.4.1.3). Genes: ENSSMRG00000015228.1 (A0A8D0CDL3)
  propanoyl-CoA + hydrogencarbonate + ATP = (S)-methylmalonyl-CoA + ADP + phosphate + H(+) [RHEA:23720]
  butanoyl-CoA + hydrogencarbonate + ATP = (2S)-ethylmalonyl-CoA + ADP + phosphate + H(+) [RHEA:59520]

Pathway: propanoyl-CoA degradation (metabolic intermediate metabolism) in Salvator merianae.
